One subsystem of AGORA2 Clostridium tertium Gcol A43 Gcol A43 1, a genome-scale metabolic model of Clostridium tertium Gcol A43 Gcol A43 1, version 2.01: 11 reactions and 10 genes.

reaction | equation | compartment | EC | gene rule | PMID
NAD Kinase | ATP + Nicotinamide adenine dinucleotide → ADP + proton + Nicotinamide adenine dinucleotide phosphate | cytosol | 2.7.1.23 | DR029_RS00935 | -
NAD kinase (dTTP) | dTTP + Nicotinamide adenine dinucleotide → dTDP + proton + Nicotinamide adenine dinucleotide phosphate | cytosol | 2.7.1.23 | DR029_RS00935 | -
Purine-Nucleoside Phosphorylase | hydrogenphosphate + N-Ribosylnicotinamide ⇌ proton + Nicotinamide + alpha-D-Ribose 1-phosphate | cytosol | 2.4.2.-, 2.4.2.1 | DR029_RS01570 or DR029_RS00075 or DR029_RS09555 | -
nicotinamidase | Water + Nicotinamide → Nicotinate + Ammonium | cytosol | 3.5.1.19 | DR029_RS03285 | -
NAPRTase | proton + Nicotinate + 5-Phospho-alpha-D-ribose 1-diphosphate → Nicotinate D-ribonucleotide + Diphosphate | cytosol | 2.4.2.11 | DR029_RS06655 | -
Nicotinate-Nucleotide Adenylyltransferase | ATP + proton + Nicotinate D-ribonucleotide → Deamino-NAD+ + Diphosphate | cytosol | 2.7.7.1, 2.7.7.18 | DR029_RS07135 | -
NAD synthase (nh3) | ATP + Deamino-NAD+ + Ammonium → AMP + proton + Nicotinamide adenine dinucleotide + Diphosphate | cytosol | 6.3.1.5, 6.3.5.1 | DR029_RS03645 | -
NAD Synthase (Glutamine-Hydrolysing) | ATP + Deamino-NAD+ + L-glutamine + Water → AMP + L-glutamate + proton + Nicotinamide adenine dinucleotide + Diphosphate | cytosol | 6.3.5.1 | DR029_RS03645 | -
Nicotinate-nucleotide dimethylbenzimidazole phosphoribosyltransferase | 5,6-Dimethylbenzimidazole + Nicotinate D-ribonucleotide → N1-(5-Phospho-alpha-D-ribosyl)-5,6-dimethylbenzimidazole + proton + Nicotinate | cytosol | 2.4.2.21 | DR029_RS04620 | -
nucleotide phosphatase | proton + Nicotinate + alpha-D-Ribose 1-phosphate ⇌ Nicotinate D-ribonucleoside + hydrogenphosphate | cytosol | 2.4.2.1 | DR029_RS01570 or DR029_RS00075 or DR029_RS09555 | -
Nicotinate D-Ribonucleotide Phosphohydrolase | Water + Nicotinate D-ribonucleotide → Nicotinate D-ribonucleoside + hydrogenphosphate | cytosol | 3.1.3.-, 3.1.3.5 | DR029_RS14775 | -

Genes: DR029_RS00935, DR029_RS03645, DR029_RS06655, DR029_RS03285, DR029_RS07135, DR029_RS04620, DR029_RS01570, DR029_RS00075, DR029_RS09555, DR029_RS14775

Subsystem: NAD metabolism